L-alanine degradation via dehydrogenase pathway in Polynucleobacter tropicus

Class: Amino-acid degradation. Proteins placed by automatic annotation (unreviewed entries).

Sub-pathway: NH(3) and pyruvate from L-alanine
Step 1 of 1: alanine dehydrogenase (EC 1.4.1.1). Genes: ald (DCO17_03930, A0A6M9PYR4)
  L-alanine + NAD(+) + H2O = pyruvate + NH4(+) + NADH + H(+) [RHEA:18405]
